Organism: Rattus norvegicus (translated from human by orthology)

Regulation collected from pathway and interaction resources:
- Fgfr1 activates [this gene product] [BioGRID, CellCall, DIP, HINT, HPRD, IntAct, Lit-BM-17, PhosphoPoint, SPIKE, Wang; PMID 10950949, 11786412, 14505356, 15096041, 16829530, 8868466, 9174056, 10574979, 17086194, 1722683, 7730326, 10490103, 10748122, 11030354, 14613973, 1697263, 1709094, 19627396, 19696444, 23597563, 26267536, 7520751, 8609172, 8692946, 23597562, 17145710]
- Fgfr2 acts on [this gene product] [CellCall, CellPhoneDB, HINT, HPMR, IntAct, Lit-BM-17, PhosphoPoint, SPIKE, Wang; PMID 10830168, 11390973, 1697263, 33961781, 8663044, 10950949, 11121055, 17981115, 26267536, 17145710]
- Fgfr3 acts on [this gene product] [CellCall, CellPhoneDB, DIP, HPMR, HPRD, PhosphoPoint, Wang; PMID 9045692, 8663044, 10574949]
- Fgfr4 (Fibroblast growth factor receptor 4) acts on [this gene product] [CellCall, CellPhoneDB, DIP, HPRD, PhosphoPoint, Wang; PMID 7680645, 8530375]
- Sdc2 activates [this gene product] [Cui2007, HPRD, Lit-BM-17, Wang; PMID 16982797, 20382221]
- Tec acts on [this gene product] [PhosphoSite, dbPTM, iPTMnet; PMID 27382052, 20230531]
- A6K673 inhibits [this gene product] [HPRD, Wang; PMID 11708770]
- A6KQJ8 activates [this gene product] [HPRD, SPIKE; PMID 18329368]
- Csnk2a1 (Casein kinase II subunit alpha) acts on [this gene product] [HPRD, PhosphoPoint; PMID 12145206]
- Csnk2a2 acts on [this gene product] [HPRD, PhosphoPoint; PMID 7735329]
- Pf4 (Platelet factor 4) inhibits [this gene product] [HPRD, Wang; PMID 9558385]
- Prkca acts on [this gene product] [PhosphoSite, phosphoELM; PMID 2541433]
- Rps6ka3 acts on [this gene product] [HPRD, PhosphoPoint; PMID 15879597]
- Vtn activates [this gene product] [HPRD, Wang; PMID 11796824]
- Signalling regulators without a cited paper, each inhibits [this gene product]: A0A8I5ZZZ2, A0A8I6A5V4, A6JGS6, A6KFT6, AABR07006111.1, F11r, Fdps, Grb14, Lif, Mapk1, Mapk3, Mme, Ntf3, Plpp3, Pnpla2, Src, Thbs1 [Wang]
- Signalling regulators without a cited paper, each activates [this gene product]: A0A8J8XL70, A6JD04, Cxcl12, Hoxb7, Hpse, Il6, Plau, Pttg1, Stc1, Tgfb3, Th, Tnc, Tnf [Wang]; Gpc1 [KEGG]
- Signalling regulators without a cited paper, each acts on [this gene product]: Prkaca [PhosphoSite, iPTMnet, phosphoELM]; Prkx [PhosphoSite, phosphoELM]
- Jun (Transcription factor Jun) induces transcription of [this gene product] [ExTRI, NTNU.Curated; PMID 10559225, 10913304, 11281649, 11551904, 23331079, 23485603, 9456251]
- Egr1 induces transcription of [this gene product] [ExTRI, RegNetwork, TRED, TRRUST, DoRothEA confidence A; PMID 15247255, 16818645, 20053757, 8702507, 9178905]
- A6HC66 induces transcription of [this gene product] [ExTRI, GEREDB, KEGG, TFe, TRRUST, DoRothEA confidence A; PMID 16399861, 17536272, 17942638, 19492421]
- Hoxb7 (Homeobox protein Hox-B7) induces transcription of [this gene product] [DoRothEA-A, ExTRI, GEREDB, RegNetwork, SIGNOR, TRED, TRRUST, DoRothEA confidence A; PMID 16862184, 21183939, 8756643, 9681827]
- Smad3 (SMAD family member 3) induces transcription of [this gene product] [ExTRI, GEREDB, NTNU.Curated; PMID 17637743, 25374926]
- Sp1 (Transcription factor Sp1) induces transcription of [this gene product] [ExTRI, NTNU.Curated; PMID 15158147, 19302822]
- Tp53 (Cellular tumor antigen p53) represses transcription of [this gene product] [GEREDB, PAZAR, SIGNOR, TRRUST, DoRothEA confidence A; PMID 10029407, 8090761]
- A0A0G2K2R3 induces transcription of [this gene product] [ExTRI, NTNU.Curated; PMID 24089521]
- A6K0R2 induces transcription of [this gene product] [ExTRI, NTNU.Curated; PMID 24089521]
- A6KQK1 induces transcription of [this gene product] [ExTRI, NTNU.Curated; PMID 19196427]
- Creb1 (Cyclic AMP-responsive element-binding protein 1) induces transcription of [this gene product] [ExTRI, NTNU.Curated; PMID 23485603]
- Creb3l1 (Cyclic AMP-responsive element-binding protein 3-like protein 1) represses transcription of [this gene product] [GOA; PMID 27121396]
- E2f3 induces transcription of [this gene product] [TFactS; PMID 19564414]
- Erg represses transcription of [this gene product] [ARACNe-GTEx, TRRUST, DoRothEA confidence A; PMID 12137767]
- Fos (Protein c-Fos) induces transcription of [this gene product] [ExTRI, KEGG, PAZAR, DoRothEA confidence A; PMID 11557580]
- Fosl2 induces transcription of [this gene product] [NTNU.Curated; PMID 23485603]
- Hdac5 represses transcription of [this gene product] [TRRUST; PMID 19351956]
- Lmo2 induces transcription of [this gene product] [TRRUST; PMID 20955387]
- Nr3c1 induces transcription of [this gene product] [ExTRI, GEREDB, NTNU.Curated; PMID 12853419]
- Pttg1 (Securin) regulates transcription of [this gene product] [TRRUST; PMID 12213878]
- Smad2 (SMAD family member 2) induces transcription of [this gene product] [ExTRI, NTNU.Curated; PMID 25374926]
- Zbtb16 represses transcription of [this gene product] [ExTRI, NTNU.Curated; PMID 16862184]
- Binding partners, no direction known: A6IJN7 [HINT, HPRD, IntAct, Lit-BM-17, SPIKE; PMID 11509569, 16257968, 16713569]; A6J5K6 [HINT, HPRD, InnateDB, IntAct, Lit-BM-17; PMID 16020751, 19627396, 20363749, 22267482, 16769728]; Api5 [HINT, HPRD; PMID 11075807, 32383752]; Hspg2 [HINT, HPRD, SPIKE, Wang; PMID 19422911, 24509440, 11847221, 16713569]; Rpl6 [HPRD, Lit-BM-17; PMID 9826564]; Rps19 [HPRD, SPIKE; PMID 11716516]; Rps19l3 [HPRD, SPIKE; PMID 11716516]

Target: Fgf2
Identifier: P13109
Protein name: Fibroblast growth factor 2